MapMan bin: Photosynthesis > photophosphorylation > cytochrome b6/f complex > component PetG/V
Species: Setaria italica
Database: MapMan bin assignment (PLAZA 5.0)
Identifier: 1.1.2.5
Parent bin: Photosynthesis > photophosphorylation > cytochrome b6/f complex

Genes assigned to this bin (2):
- Seita.J013400
- Seita.J021700
